A KEGG organism pathway
Organism: Thiocapsa sp. M50B4 (Prokaryotes > Bacteria > other Gammaproteobacteria > Thiocapsa)
Projected from a reference pathway through KEGG orthologs, so not all of it need apply to this organism.

## Reactions
- 1-Acyl-sn-glycerol 3-phosphate => Phosphatidate. Phosphatidate + CoA <=> 1-Acyl-sn-glycerol 3-phosphate + Acyl-CoA (R02241, EC 2.3.1.51). Catalysed by 1-acyl-sn-glycerol-3-phosphate acyltransferase: KFB96_09965, KFB96_16860.
- Glycerol => sn-Glycerol 3-phosphate. ATP + Glycerol <=> ADP + sn-Glycerol 3-phosphate (R00847, EC 2.7.1.30). Catalysed by glycerol kinase: glpK (KFB96_20525).
- Acyl phosphate + sn-Glycerol 3-phosphate => 1-Acyl-sn-glycerol 3-phosphate. Acyl phosphate + sn-Glycerol 3-phosphate <=> 1-Acyl-sn-glycerol 3-phosphate + Orthophosphate (R12241, EC 2.3.1.275). Catalysed by acyl phosphate:glycerol-3-phosphate acyltransferase: plsY (KFB96_07940).
- 1,2-Diacyl-sn-glycerol => Phosphatidate. ATP + 1,2-Diacyl-sn-glycerol <=> ADP + Phosphatidate (R02240, EC 2.7.1.107). Catalysed by diacylglycerol kinase (ATP): KFB96_19690.
- 1,2-Diacyl-sn-glycerol => 1,2-Diacyl-3-alpha-D-glucosyl-sn-glycerol. UDP-glucose + 1,2-Diacyl-sn-glycerol <=> UDP + 1,2-Diacyl-3-alpha-D-glucosyl-sn-glycerol (R10850, EC 2.4.1.337). Catalysed by 1,2-diacylglycerol 3-alpha-glucosyltransferase: KFB96_14160.
- Glycerol <=> Glycerone. Glycerol + NAD+ <=> Glycerone + NADH + H+ (R01034, EC 1.1.1.6). Catalysed by glycerol dehydrogenase: KFB96_23255.
- Acyl-[acyl-carrier protein] => Acyl phosphate. Acyl-[acyl-carrier protein] + Orthophosphate <=> Acyl phosphate + Acyl-carrier protein (R12240, EC 2.3.1.274). Catalysed by phosphate acyltransferase: plsX (KFB96_02300).

The pathway described above: Glycerolipid metabolism - Thiocapsa sp. M50B4
KEGG pathway thim00561
Class: Metabolism > Lipid metabolism
